Lipoic Acid Metabolism (SMP0382066)

Organism: Brachyspira pilosicoli B2904
Category: Metabolite Pathway / Metabolic
Propagated by homology from SMP0000793

Summary
Lipoic acid metabolism starts with caprylic acid being introduced into the cytoplasm, however, no transporter has been identified yet. i) Once caprylic acid is in the cytoplasm, it can react with a holo-acp through an ATP-driven 2-acylglycerophosphoethanolamine acyltransferase/acyl-ACP synthetase resulting in pyrophosphate, AMP, and octanoyl-[acp]. The latter compound can also be obtained from palmitate biosynthesis. ii) Octanoyl-acp then interacts with a lipoyl-carrier protein L-lysine through an octanoyltransferase resulting in a hydrogen ion, a holo-acyl-acp, and an N6-(octanoyl)lysine. iii) N6-(octanoyl)lysine reacts with an S-adenosylmethionine, a sulfurated[sulfur carrier], and a reduced ferredoxin through a lipoate-protein ligase A, resulting in a 5-deoxyadenosine, an L-methionine, an unsulfurated [sulfur carrier], oxidized ferredoxin, and protein N6-(octanoyl)lysine. Caprylic acid can also interact with ATP and a lipoyl-carrier protein-L-lysine through a lipoate-protein ligase A resulting in an AMP, pyrophosphate, hydrogen ion, and protein N6-(octanoyl)lysine. The latter compound reacts with an S-adenosylmethionine, a sulfurated[sulfur carrier] and a reduced ferredoxin through a lipoate-protein ligase A, resulting in a 5-deoxyadenosine, an L-methionine, an unsulfurated [sulfur carrier], oxidized ferredoxin, and a protein N6-(octanoyl)lysine. R-Lipoic acid can be absorbed from the environment, as seen in studies by Morris TW. In this pathway, the lipoyl-protein ligase LplA utilizes pre-existing lipoate that has been imported from outside the cell, and thus catalyzes a salvage pathway. Lipoic acid interacts with ATP and hydrogen ion through a lipoyl-protein ligase A, resulting in a pyrophosphate and a lipoyl-AMP (lipoyl-adenylate). This compound then interacts with a lipoyl-carrier protein-L-lysine through a lipoate-protein ligase A resulting in an AMP, a hydrogen ion, and a protein N6-(lipoyl) lysine. It has been suggested that the conversion of octanoylated-domains into lipoylated ones described in this pathway may be a type of a repair pathway, activated only if the other lipoate biosynthetic pathways are malfunctioning.

Genes in the diagram
lysM

Compounds and other labels in the diagram
(R)-lipoic acid; 5'-Deoxyadenosine; a [lipoyl-carrier protein]-L-lysine; Adenosine monophosphate; Adenosine triphosphate; a holo-[acyl-carrier protein]; an unsulfurated [sulfur carrier]; a sulfurated [sulfur carrier]; Caprylic acid; Hydrogen Ion; L-Methionine; lipoate; Lipoyl-AMP; Magnesium; Octanoyl-[acyl-carrier protein]; Oxidized ferredoxin; Protein N6-(lipoyl)lysine; Protein N6-(octanoyl)lysine; Pyrophosphate; Reduced ferredoxin; S-Adenosylmethionine